L-cysteine biosynthesis in Frankliniella occidentalis

Class: Amino-acid biosynthesis. Proteins placed by automatic annotation (unreviewed entries).

Sub-pathway: L-cysteine from L-homocysteine and L-serine
Step 1 of 2: cystathionine beta-synthase (EC 4.2.1.22). Genes: LOC113209693 (A0A6J1SQP8)
  L-homocysteine + L-serine = L,L-cystathionine + H2O [RHEA:10112]

Not placed at a step:
Other members. Genes: LOC113203847 (A0A6J1S0G1)
